A KEGG organism pathway
Organism: Thermococcus celer (Prokaryotes > Archaea > Methanobacteriota > Thermococcus)
Derived from the reference map by orthology, which does not show that the pathway is active here.
Only part of this genome's gene assignments is listed here.

## Reaction sequence 1 (genes listed for only part of it)
(1) D-Glucose 1-phosphate => UDP-glucose. Reaction R00289.
(2) UDP-glucose => Amylose. UDP-glucose + Amylose <=> UDP + Amylose (R00292, EC 2.4.1.242). Catalysed by glycogen synthase: A3L02_08145.
(3) From the substrate of step 1: D-Glucose 1-phosphate => ADP-glucose. Reaction R00948.
(4) ADP-glucose => Amylose. ADP-glucose + Amylose <=> ADP + Amylose (R02421, EC 2.4.1.242). Catalysed by glycogen synthase: A3L02_08145.
(5) Amylose <=> Starch (R02110, EC 2.4.1.18). Catalysed by 1,4-alpha-glucan branching enzyme: A3L02_09975.

## Reaction sequence 2
(1) Starch => D-Glucose 1-phosphate. Starch + Orthophosphate <=> Amylose + D-Glucose 1-phosphate (R02111, EC 2.4.1.1). Catalysed by glycogen phosphorylase: A3L02_09680; 4-alpha-glucanotransferase: A3L02_07015.
(2) D-Glucose 1-phosphate <=> D-Glucose 6-phosphate (R08639, EC 5.4.2.2). Catalysed by phosphomannomutase / phosphoglucomutase: A3L02_00545.

## Further reactions
  D-Glucose 6-phosphate <=> D-Fructose 6-phosphate (R00771, EC 5.3.1.9). Catalysed by glucose-6-phosphate isomerase, archaeal: A3L02_00515.
  Starch <=> Dextrin + Maltose (R02112, EC 3.2.1.133). Catalysed by cyclomaltodextrinase / maltogenic alpha-amylase / neopullulanase: A3L02_04155, A3L02_08135.
  Maltose => D-Glucose + Amylose. Amylose + n D-Glucose <=> n Maltose (R05196, EC 2.4.1.25). Catalysed by 4-alpha-glucanotransferase: A3L02_07015.
  Starch <=> Cyclomaltodextrin (R11260, EC 2.4.1.19). Catalysed by cyclomaltodextrin glucanotransferase: A3L02_06140.
  Cyclomaltodextrin => Maltodextrin. Cyclomaltodextrin + H2O <=> Maltodextrin (R03122, EC 3.2.1.54). Catalysed by cyclomaltodextrinase / maltogenic alpha-amylase / neopullulanase: A3L02_04155, A3L02_08135.
  Maltodextrin => Maltose. Maltodextrin + H2O <=> Maltose (R11262, EC 3.2.1.133). Catalysed by cyclomaltodextrinase / maltogenic alpha-amylase / neopullulanase: A3L02_04155, A3L02_08135.
  D-Fructose => D-Fructose 6-phosphate. ATP + D-Fructose <=> ADP + D-Fructose 6-phosphate (R00760, EC 2.7.1.4). Catalysed by fructokinase: A3L02_05580.

The pathway described above: Starch and sucrose metabolism - Thermococcus celer
KEGG pathway tce00500
Class: Metabolism > Carbohydrate metabolism
